# DPEP1
Organism: Homo sapiens
Evidence: text mining, prediction, high-throughput screens or automatic expansion of pathway diagrams; not curated as such by hand
Identifier: P16444
Protein name: Dipeptidase 1

Text-mined or predicted regulation:
AHR (Aryl hydrocarbon receptor) induces transcription of DPEP1 [ExTRI; PMID 22197621]
DNMT1 (DNA (cytosine-5)-methyltransferase 1) induces transcription of DPEP1 [ExTRI; PMID 23441133]
MBD2 (Methyl-CpG-binding domain protein 2) induces transcription of DPEP1 [ExTRI; PMID 12543808]
NR6A1 (Nuclear receptor subfamily 6 group A member 1) induces transcription of DPEP1 [ExTRI; PMID 17030610]
TFCP2 (Alpha-globin transcription factor CP2) induces transcription of DPEP1 [ExTRI; PMID 15549394]
Transcription factors without a cited paper, each regulates transcription of DPEP1: CCNT2, CEBPB, CHD2, E2F4, E2F6, EBF1, EP300, GABPA, GATA1, GATA2, HDAC2, HEY1, HMGN3, IRF1, JUNB, JUND, MAFK, MAX, MXI1, MYC, NFE2, NFYB, RAD21, REST, SIN3A, SMARCA4, SMC3, SP1, SPI1, STAT2, TAF1, TAL1, TBP, TCF12, USF1, YY1 [ENCODE-distal]; CEBPA, ESR1, GATA3, HNF4A, MITF, SOX2 [PAZAR, DoRothEA confidence D]; CTCF, EGR1, ETS1, ZNF263 [ENCODE-distal, PAZAR, DoRothEA confidence D]; CUX1, MBD3, NR2F1 [ReMap, DoRothEA confidence D]; ZBTB7A [ENCODE-distal, ReMap, DoRothEA confidence D]